L-tryptophan biosynthesis in Longibacter salinarum

Class: Amino-acid biosynthesis. Proteins placed by automatic annotation (unreviewed entries).

Sub-pathway: L-tryptophan from chorismate
Step 1 of 5: anthranilate synthase (EC 4.1.3.27). Genes: trpE (CRI94_12910, A0A2A8CWY6)
  chorismate + L-glutamine = anthranilate + pyruvate + L-glutamate + H(+) [RHEA:21732]
Step 2 of 5: anthranilate phosphoribosyltransferase (EC 2.4.2.18). Genes: trpD (CRI94_12885, A0A2A8CW98)
  N-(5-phospho-beta-D-ribosyl)anthranilate + diphosphate = 5-phospho-alpha-D-ribose 1-diphosphate + anthranilate [RHEA:11768]
Step 3 of 5: phosphoribosylanthranilate isomerase (EC 5.3.1.24). Genes: trpF (CRI94_12875, A0A2A8CWA7)
  N-(5-phospho-beta-D-ribosyl)anthranilate = 1-(2-carboxyphenylamino)-1-deoxy-D-ribulose 5-phosphate [RHEA:21540]
Step 4 of 5: indole-3-glycerol-phosphate synthase (EC 4.1.1.48). Genes: trpC (CRI94_12880, A0A2A8CW24)
  1-(2-carboxyphenylamino)-1-deoxy-D-ribulose 5-phosphate + H(+) = (1S,2R)-1-C-(indol-3-yl)glycerol 3-phosphate + CO2 + H2O [RHEA:23476]
Step 5 of 5: tryptophan synthase (EC 4.2.1.20). Genes: trpA (CRI94_12865, A0A2A8CVW0), trpB (CRI94_12870, A0A2A8CWB1)
  (1S,2R)-1-C-(indol-3-yl)glycerol 3-phosphate + L-serine = D-glyceraldehyde 3-phosphate + L-tryptophan + H2O [RHEA:10532]
